Heme biosynthesis in Conchiformibius steedae DSM 2580

Genome GCF_014054725.1 (Betaproteobacteria); 11 of 14 orthologous groups present.

- GlnS, Glutamyl-tRNA synthetase (COG0008; EC 6.1.1.17): H3L98_RS06475 (WP_027021278.1, 565 aa), H3L98_RS07490 (WP_034333027.1, 470 aa), H3L98_RS07500 (WP_034333032.1, 296 aa)
- HemA, Glutamyl-tRNA reductase (COG0373; EC 1.2.1.70): H3L98_RS01290 (WP_027021987.1, 423 aa)
- HemL, Glutamate-1-semialdehyde aminotransferase (COG0001; EC 5.4.3.8): H3L98_RS02265 (WP_027022135.1, 428 aa)
- HemB, Delta-aminolevulinic acid dehydratase (porphobilinogen synthase) (COG0113; EC 4.2.1.24): H3L98_RS00845 (WP_027022067.1, 335 aa)
- HemC, Porphobilinogen deaminase (COG0181; EC 2.5.1.61): H3L98_RS05255 (WP_027021073.1, 312 aa)
- HemD, Uroporphyrinogen-III synthase (COG1587; EC 4.2.1.75): H3L98_RS07210 (WP_027021411.1, 239 aa)
- HemE, Uroporphyrinogen-III decarboxylase (COG0407; EC 4.1.1.37): H3L98_RS05975 (WP_027021194.1, 354 aa)
- HemN, Coproporphyrinogen III oxidase, SAM-dependent (COG0635; EC 1.3.98.3): H3L98_RS07870 (WP_034333050.1, 390 aa), H3L98_RS08095 (WP_034333063.1, 468 aa)
- HemY, Protoporphyrinogen IX oxidase (COG1232; EC 1.3.3.4): H3L98_RS04885 (WP_027021009.1, 610 aa)
- HemJ, Protoporphyrinogen oxidase HemJ (COG1981; EC 1.3.99.-): H3L98_RS05005 (WP_027021033.1, 137 aa)
- HemH, Protoheme ferro-lyase (ferrochelatase) (COG0276; EC 4.99.1.1): H3L98_RS06610 (WP_027021305.1, 342 aa)
Not found in this genome: HemF (COG0408), FldA (COG0716), CysG2 (COG1648)
